Ethanolamine degradation in Mycolicibacterium wolinskyi

Class: Amine and polyamine degradation. Proteins placed by automatic annotation (unreviewed entries).

Member: ethanolamine ammonia-lyase (EC 4.3.1.7). Genes: eutB (AFM11_01010, A0A132PU79), eutC (AFM11_01015, A0A132PV45)
  ethanolamine = acetaldehyde + NH4(+) [RHEA:15313]
